One carbon pool by folate - Paraburkholderia tropica
KEGG pathway ptro00670
Organism: Paraburkholderia tropica (Prokaryotes > Bacteria > Betaproteobacteria > Paraburkholderia)
Genes are placed on KEGG's reference pathway by orthology. The organism may not use every step.
Class: Metabolism > Metabolism of cofactors and vitamins

## Betaine biosynthesis, choline => betaine (module M00555, complete in this genome)
1. Choline => Betaine aldehyde. Choline + Acceptor <=> Betaine aldehyde + Reduced acceptor (R01025, EC 1.1.99.1). Catalysed by choline dehydrogenase: betA (G5S35_22605).
2. Betaine aldehyde => Betaine. Betaine aldehyde + NAD+ + H2O <=> Betaine + NADH + 2 H+ (R02565, EC 1.2.1.8). Catalysed by betaine-aldehyde dehydrogenase: betB (G5S35_22610), G5S35_27730, G5S35_36780. Alternatively: Betaine aldehyde + NADP+ + H2O <=> Betaine + NADPH + 2 H+ (R02566, EC 1.2.1.8). Catalysed by betaine-aldehyde dehydrogenase: betB, G5S35_27730, G5S35_36780.

## C1-unit interconversion, prokaryotes (module M00140, partly present)
1. Tetrahydrofolate <=> 5,10-Methylenetetrahydrofolate. 5,10-Methylenetetrahydrofolate + Glycine + H2O <=> Tetrahydrofolate + L-Serine (R00945, EC 2.1.2.1). Catalysed by glycine hydroxymethyltransferase: G5S35_11530, G5S35_22665, G5S35_28875.
2. 5,10-Methylenetetrahydrofolate <=> 5,10-Methenyltetrahydrofolate. 5,10-Methylenetetrahydrofolate + NADP+ <=> 5,10-Methenyltetrahydrofolate + NADPH (R01220, EC 1.5.1.5). Catalysed by methylenetetrahydrofolate dehydrogenase (NADP+) / methenyltetrahydrofolate cyclohydrolase: folD (G5S35_05780).
3. 5,10-Methenyltetrahydrofolate <=> 10-Formyltetrahydrofolate. 5,10-Methenyltetrahydrofolate + H2O <=> 10-Formyltetrahydrofolate + H+ (R01655, EC 3.5.4.9). Catalysed by methylenetetrahydrofolate dehydrogenase (NADP+) / methenyltetrahydrofolate cyclohydrolase: folD.
4. 10-Formyltetrahydrofolate <=> Tetrahydrofolate. Reaction R00943. No gene is listed for this step.

## Methionine degradation (module M00035, partly present)
1. L-Methionine => S-Adenosyl-L-methionine. Orthophosphate + Diphosphate + S-Adenosyl-L-methionine <=> ATP + L-Methionine + H2O (R00177, EC 2.5.1.6). Catalysed by S-adenosylmethionine synthetase: G5S35_00350.
2. S-Adenosyl-L-methionine => S-Adenosyl-L-homocysteine. S-Adenosyl-L-methionine + DNA cytosine <=> S-Adenosyl-L-homocysteine + 5-Methylcytosine in DNA (R04858, EC 2.1.1.37). Catalysed by DNA (cytosine-5)-methyltransferase 1: vsr (G5S35_03850), G5S35_03880, G5S35_17745.
3. S-Adenosyl-L-homocysteine => L-Homocysteine. S-Adenosyl-L-homocysteine + H2O <=> Adenosine + L-Homocysteine (R00192, EC 3.13.2.1). Catalysed by adenosylhomocysteinase: G5S35_13830.
4. L-Serine + L-Homocysteine => L-Cystathionine. Reaction R01290. No gene is listed for this step.

## Further reactions
- 5-Methyltetrahydrofolate <=> Tetrahydrofolate. 5-Methyltetrahydrofolate + L-Homocysteine <=> Tetrahydrofolate + L-Methionine (R00946, EC 2.1.1.13). Catalysed by 5-methyltetrahydrofolate--homocysteine methyltransferase: metH (G5S35_00855), G5S35_00860.
- Tetrahydrofolate <=> 5,10-Methylenetetrahydrofolate. [Protein]-S8-aminomethyldihydrolipoyllysine + Tetrahydrofolate <=> Dihydrolipoylprotein + 5,10-Methylenetetrahydrofolate + Ammonia (R04125, EC 2.1.2.10). Catalysed by glycine cleavage system T protein (aminomethyltransferase): gcvT (G5S35_14335).
- 5,10-Methylenetetrahydrofolate <=> Dihydrofolate. dUMP + 5,10-Methylenetetrahydrofolate <=> Dihydrofolate + dTMP (R02101, EC 2.1.1.45). Catalysed by thymidylate synthase: G5S35_10215.
- Dihydrofolate <=> Tetrahydrofolate. Tetrahydrofolate + NAD+ <=> Dihydrofolate + NADH + H+ (R00936, EC 1.5.1.3). Catalysed by dihydrofolate reductase: G5S35_10265.
- Dihydrofolate <=> Tetrahydrofolate. Tetrahydrofolate + NADP+ <=> Dihydrofolate + NADPH + H+ (R00939, EC 1.5.1.3). Catalysed by dihydrofolate reductase: G5S35_10265.
- 5,10-Methylenetetrahydrofolate => 5-Methyltetrahydrofolate. 5-Methyltetrahydrofolate + NAD+ <=> 5,10-Methylenetetrahydrofolate + NADH + H+ (R07168, EC 1.5.1.54). Catalysed by methylenetetrahydrofolate reductase (NADH): metF (G5S35_13820).
- 5,10-Methenyltetrahydrofolate => Folinic acid. Folinic acid <=> 5,10-Methenyltetrahydrofolate + H2O (R02300, EC 2.1.2.10). Catalysed by glycine cleavage system T protein (aminomethyltransferase): gcvT.
- Folinic acid => 5,10-Methenyltetrahydrofolate. ATP + Folinic acid + H+ <=> ADP + Orthophosphate + 5,10-Methenyltetrahydrofolate (R02301, EC 6.3.3.2). Catalysed by 5-formyltetrahydrofolate cyclo-ligase: G5S35_13755.
- 5,10-Methenyltetrahydrofolate => Tetrahydrofolate. 5'-Phosphoribosylglycinamide + 5,10-Methenyltetrahydrofolate + H2O <=> 5'-Phosphoribosyl-N-formylglycinamide + Tetrahydrofolate (R04326, EC 2.1.2.2). Catalysed by phosphoribosylglycinamide formyltransferase 1: G5S35_11200.
- 10-Formyltetrahydrofolate => Tetrahydrofolate. 10-Formyltetrahydrofolate + H2O <=> Formate + Tetrahydrofolate (R00944, EC 3.5.1.10). Catalysed by formyltetrahydrofolate deformylase: purU (G5S35_01585), purU (G5S35_22740).
- 10-Formyltetrahydrofolate <=> Tetrahydrofolate. 10-Formyltetrahydrofolate + 5'-Phosphoribosylglycinamide <=> Tetrahydrofolate + 5'-Phosphoribosyl-N-formylglycinamide (R04325, EC 2.1.2.2). Catalysed by phosphoribosylglycinamide formyltransferase 1: G5S35_11200.
- 10-Formyltetrahydrofolate <=> Tetrahydrofolate. 10-Formyltetrahydrofolate + 1-(5'-Phosphoribosyl)-5-amino-4-imidazolecarboxamide <=> Tetrahydrofolate + 1-(5'-Phosphoribosyl)-5-formamido-4-imidazolecarboxamide (R04560, EC 2.1.2.3). Catalysed by phosphoribosylaminoimidazolecarboxamide formyltransferase / IMP cyclohydrolase: purH (G5S35_02065).
- Folate => Tetrahydrofolate. Tetrahydrofolate + 2 NAD+ <=> Folate + 2 NADH + 2 H+ (R00937, EC 1.5.1.3). Catalysed by dihydrofolate reductase: G5S35_10265.
- Folate => Tetrahydrofolate. Tetrahydrofolate + 2 NADP+ <=> Folate + 2 NADPH + 2 H+ (R00940, EC 1.5.1.3). Catalysed by dihydrofolate reductase: G5S35_10265.
- Folate <=> Dihydrofolate. Dihydrofolate + NAD+ <=> Folate + NADH + H+ (R02235, EC 1.5.1.3). Catalysed by dihydrofolate reductase: G5S35_10265.
- Folate <=> Dihydrofolate. Dihydrofolate + NADP+ <=> Folate + NADPH + H+ (R02236, EC 1.5.1.3). Catalysed by dihydrofolate reductase: G5S35_10265.

## Other genes on the map
- lpdA (G5S35_05805): dihydrolipoyl dehydrogenase [K00382; EC 1.8.1.4]
- lpdA (G5S35_08745): dihydrolipoyl dehydrogenase [K00382; EC 1.8.1.4]
- gcvH (G5S35_14340): glycine cleavage system protein GcvH [K02437]
- gcvP (G5S35_14345): aminomethyl-transferring glycine dehydrogenase [K00281; EC 1.4.4.2]

## Compounds on the reference map, across all species
ATP; S-Adenosyl-L-methionine; S-Adenosyl-L-homocysteine; Glycine; L-Serine; L-Methionine; L-Cysteine; Tetrahydrofolate; Choline; 5,10-Methylenetetrahydrofolate; L-Homocysteine; Adenosine; Sarcosine; 10-Formyltetrahydrofolate; dTMP; dUMP; Dihydrofolate; 5-Methyltetrahydrofolate; 5,10-Methenyltetrahydrofolate; Folate; Betaine aldehyde; 5-Formiminotetrahydrofolate; Betaine; N,N-Dimethylglycine; L-Cystathionine; Folinic acid

## Modules complete in this genome
- Tetrahydrofolate biosynthesis, GTP => THF (M00126)
- Betaine biosynthesis, choline => betaine (M00555)
- Glycine cleavage system (M00621)

## Related pathways
- Glycine, serine and threonine metabolism; Cysteine and methionine metabolism; Folate biosynthesis
